Murein Biosynthesis in Streptomyces atratus OK008
Subsystem of EMBL GEMs Streptomyces atratus OK008, a genome-scale metabolic model of Streptomyces atratus OK008. It holds 10 reactions and 5 genes.
The model file names no subsystems; reactions are grouped by the subsystem or pathway that their identifiers have in BiGG, VMH, KEGG or MetaCyc, so a group may be only a fragment of its pathway.

1. Murein D,D-carboxypeptidase (murein5p3p) (periplasm), EC 3.4.16.4
   H2O + Two linked disacharide pentapeptide and tripeptide murein units (uncrosslinked, middle of chain) => D-Alanine + Two linked disacharide tetrapeptide and tripeptide murein units (uncrosslinked, middle of chain)  (periplasm)
   Genes: WP_037691002.1 or WP_051957002.1

2. Murein polymerizing transglycosylase
   2 Undecaprenyl-diphospho-N-acetylmuramoyl-(N-acetylglucosamine)-L-ala-D-glu-meso-2,6-diaminopimeloyl-D-ala-D-ala [cytosol] => 2 H+ [cytosol] + 2 Undecaprenyl diphosphate [cytosol] + Two linked disacharide pentapeptide murein units (uncrosslinked, middle of chain) [periplasm]
   Genes: WP_037690810.1 or WP_037697080.1

3. Murein crosslinking transpeptidase 1A:(A2pm->D-ala) (periplasm)
   Two linked disacharide pentapeptide murein units (uncrosslinked, middle of chain) => D-Alanine + Two disacharide linked murein units, pentapeptide crosslinked tetrapeptide (A2pm->D-ala) (middle of chain)  (periplasm)
   Genes: WP_037698732.1

4. Murein D,D-carboxypeptidase (murein5px4p) (periplasm), EC 3.4.16.4
   H2O + Two disacharide linked murein units, pentapeptide crosslinked tetrapeptide (A2pm->D-ala) (middle of chain) => D-Alanine + Two disacharide linked murein units, tetrapeptide corsslinked tetrapeptide (A2pm->D-ala) (middle of chain)  (periplasm)
   Genes: WP_037691002.1 or WP_051957002.1

5. Murein crosslinking transpeptidase 1B:(A2pm->A2pm) (periplasm)
   Two linked disacharide pentapeptide murein units (uncrosslinked, middle of chain) => D-Alanyl-D-alanine + Two disacharide linked murein units, pentapeptide corsslinked tripeptide (A2pm->A2pm) (middle of chain)  (periplasm)
   Genes: WP_037698732.1

6. Murein D,D-carboxypeptidase (murein5p5p) (periplasm), EC 3.4.16.4
   H2O + Two linked disacharide pentapeptide murein units (uncrosslinked, middle of chain) => D-Alanine + Two linked disacharide pentapeptide and tetrapeptide murein units (uncrosslinked, middle of chain)  (periplasm)
   Genes: WP_037691002.1 or WP_051957002.1

7. Murein D,D-carboxypeptidase (murein5p4p) (periplasm), EC 3.4.16.4
   H2O + Two linked disacharide pentapeptide and tetrapeptide murein units (uncrosslinked, middle of chain) => D-Alanine + Two linked disacharide tetrapeptide murein units (uncrosslinked, middle of chain)  (periplasm)
   Genes: WP_037691002.1 or WP_051957002.1

8. Murein polymerizing transglycosylase 2 (three linked units)
   Undecaprenyl-diphospho-N-acetylmuramoyl-(N-acetylglucosamine)-L-ala-D-glu-meso-2,6-diaminopimeloyl-D-ala-D-ala [cytosol] + Two linked disacharide pentapeptide murein units (uncrosslinked, middle of chain) [periplasm] => H+ [cytosol] + Undecaprenyl diphosphate [cytosol] + Three linked disacharide pentapeptide murein units (uncrosslinked, middle of chain) [periplasm]

9. Murein crosslinking transpeptidase 1A:(A2pm->D-ala) (periplasm)
   Three linked disacharide pentapeptide murein units (uncrosslinked, middle of chain) => 2 D-Alanine + Three disacharide linked murein units (pentapeptide crosslinked tetrapeptide (A2pm->D-ala) tetrapeptide corsslinked tetrapeptide (A2pm->D-ala)) (middle of chain)  (periplasm)
   Genes: WP_037698732.1

10. Murein D,D-carboxypeptidase (murein5px4px4p) (periplasm), EC 3.4.16.4
   H2O + Three disacharide linked murein units (pentapeptide crosslinked tetrapeptide (A2pm->D-ala) tetrapeptide corsslinked tetrapeptide (A2pm->D-ala)) (middle of chain) => D-Alanine + Three disacharide linked murein units (tetrapeptide crosslinked tetrapeptide (A2pm->D-ala) & tetrapeptide corsslinked tetrapeptide (A2pm->D-ala)) (middle of chain)  (periplasm)
   Genes: WP_037691002.1 or WP_051957002.1

Genes: WP_037698732.1, WP_037691002.1, WP_051957002.1, WP_037690810.1, WP_037697080.1